Purine nucleoside salvage in Desulfofundulus thermosubterraneus DSM 16057

Class: Purine metabolism. Proteins placed by automatic annotation (unreviewed entries).

Member: purine-nucleoside phosphorylase (EC 2.4.2.1). Genes: SAMN02745219_01221 (A0A1M6EJX7)
  a purine D-ribonucleoside + phosphate = a purine nucleobase + alpha-D-ribose 1-phosphate [RHEA:19805]
